A KEGG organism pathway
Organism: Bergeyella porcorum (Prokaryotes > Bacteria > Bacteroidota > Bergeyella)
Projected from a reference pathway through KEGG orthologs, so not all of it need apply to this organism.

## Reaction sequence 1 (genes listed for only part of it)
(1) 3-Phospho-D-glycerate => 3-Phosphonooxypyruvate. 3-Phospho-D-glycerate + NAD+ <=> 3-Phosphonooxypyruvate + NADH + H+ (R01513, EC 1.1.1.95). Catalysed by D-3-phosphoglycerate dehydrogenase / 2-oxoglutarate reductase: serA (BPO_1016), serA (BPO_0489).
(2) 3-Phosphonooxypyruvate => O-Phospho-L-serine. O-Phospho-L-serine + 2-Oxoglutarate <=> 3-Phosphonooxypyruvate + L-Glutamate (R04173, EC 2.6.1.52). Catalysed by phosphoserine aminotransferase: serC (BPO_0488).
(3) O-Phospho-L-serine => L-Serine. Reaction R00582. No gene is listed for this step.

## Reaction sequence 2 (genes listed for only part of it)
(1) Formaldehyde => Glycerone. Reaction R01440. No gene is listed for this step.
(2) Glycerone => Glycerone phosphate. Reaction R01011. No gene is listed for this step.
(3) Glycerone phosphate <=> D-Fructose 1,6-bisphosphate. D-Fructose 1,6-bisphosphate <=> Glycerone phosphate + D-Glyceraldehyde 3-phosphate (R01068, EC 4.1.2.13). Catalysed by fructose-bisphosphate aldolase, class II: fbaA (BPO_1693).
(4) D-Fructose 1,6-bisphosphate => D-Fructose 6-phosphate. D-Fructose 1,6-bisphosphate + H2O <=> D-Fructose 6-phosphate + Orthophosphate (R00762, EC 3.1.3.11). Catalysed by fructose-1,6-bisphosphatase I: fbp (BPO_0718).

## Further reactions
* Glycine => L-Serine. 5,10-Methylenetetrahydrofolate + Glycine + H2O <=> Tetrahydrofolate + L-Serine (R00945, EC 2.1.2.1). Catalysed by glycine hydroxymethyltransferase: glyA (BPO_0860).
* 2-Phospho-D-glycerate <=> Phosphoenolpyruvate. 2-Phospho-D-glycerate <=> Phosphoenolpyruvate + H2O (R00658, EC 4.2.1.11). Catalysed by enolase 1/2/3: BPO_0992.
* Oxaloacetate => (S)-Malate. (S)-Malate + NAD+ <=> Oxaloacetate + NADH + H+ (R00342, EC 1.1.1.37). Catalysed by malate dehydrogenase: mdh (BPO_0036).
* Coenzyme M 7-mercaptoheptanoylthreonine-phosphate heterodisulfide => Coenzyme B + Coenzyme M. Coenzyme M 7-mercaptoheptanoylthreonine-phosphate heterodisulfide + Dihydromethanophenazine <=> Coenzyme B + Coenzyme M + Methanophenazine (R04540, EC 1.8.98.1). Catalysed by heterodisulfide reductase subunit D: BPO_1181.
* Acetate <=> Acetyl-CoA. ATP + Acetate + CoA <=> AMP + Diphosphate + Acetyl-CoA (R00235, EC 6.2.1.1). Catalysed by acetyl-CoA synthetase: BPO_0379.
* (2R)-3-Sulfolactate => 3-Sulfopyruvate. (2R)-3-Sulfolactate + NAD+ <=> 3-Sulfopyruvate + NADH + H+ (R07136, EC 1.1.1.37). Catalysed by malate dehydrogenase: mdh.
* D-Fructose 6-phosphate => D-Fructose 1,6-bisphosphate. ATP + D-Fructose 6-phosphate <=> ADP + D-Fructose 1,6-bisphosphate (R00756, EC 2.7.1.11). Catalysed by 6-phosphofructokinase 1: pfkA (BPO_2097).
* L-Serine => 5,10-Methylenetetrahydromethanopterin. L-Serine + 5,6,7,8-Tetrahydromethanopterin <=> 5,10-Methylenetetrahydromethanopterin + Glycine + H2O (R09099, EC 2.1.2.1). Catalysed by glycine hydroxymethyltransferase: glyA.
* 2-Phospho-D-glycerate <=> 3-Phospho-D-glycerate (R01518, EC 5.4.2.12). Catalysed by 2,3-bisphosphoglycerate-independent phosphoglycerate mutase: gpmI (BPO_0279).

This pathway is Methane metabolism - Bergeyella porcorum.
KEGG pathway bpor00680
Class: Metabolism > Energy metabolism

Methane is metabolized principally by methanotrophs and methanogens in the global carbon cycle. Methanotrophs consume methane as the only source of carbon, while methanogens produce methane as a metabolic byproduct. Methylotrophs, which are microorganisms that can obtain energy for growth by oxidizing one-carbon compounds, such as methanol and methane, are situated between methanotrophs and methanogens. Methanogens can obtain energy for growth by converting a limited number of substrates to methane under anaerobic conditions. Three types of methanogenic pathways are known: CO2 to methane, methanol to methane, and acetate to methane. Methanogens use 2-mercaptoethanesulfonate (CoM; coenzyme M) as the terminal methyl carrier in methanogenesis and have four enzymes for CoM biosynthesis. Coenzyme B-Coenzyme M heterodisulfide reductase (Hdr), requiring for the final reaction steps of methanogenic pathway, is divided into two types: cytoplasmic HdrABC in most methanogens and membrane-bound HdrED in Methanosarcina species. In methanotrophs and methyltrophs methane is oxidized to form formaldehyde, which is at the diverging point for further oxidation to CO2 for energy source and assimilation for biosynthesis. There are three pathways that convert formaldehyde to C2 or C3 compounds: serine pathway, ribulose monophosphate pathway, and xylulose monophosphate pathway. The first two pathways are found in prokaryotes and the third is found in yeast. As a special case of methylotrophs, various amines can be used as carbon sources in trimethylamine metabolism.
